DNA replication in Flavobacterium cheniae

Class: Genetic information processing. Proteins placed by automatic annotation (unreviewed entries).

Member: ribonucleoside-diphosphate reductase (EC 1.17.4.1). Genes: IP97_01796 (A0A562KFM4)
  a 2'-deoxyribonucleoside 5'-diphosphate + [thioredoxin]-disulfide + H2O = a ribonucleoside 5'-diphosphate + [thioredoxin]-dithiol [RHEA:23252]
Other members. Genes: IP97_01797 (A0A562KFP0)
